One subsystem of Gut microbiome atlas model msp_0323, a genome-scale metabolic model of unclassified Clostridiales (metagenomic species pangenome msp_0323): 153 reactions.
The model file names no subsystems; reactions are grouped by the subsystem or pathway that their identifiers have in BiGG, VMH, KEGG or MetaCyc, so a group may be only a fragment of its pathway.

reaction | equation | compartment | EC | gene rule | PMID
t_Cl | Cl- [boundary] ⇌ Cl- [cytosol] | several | - | - | -
t_Sulfate | Sulfate [boundary] ⇌ Sulfate [cytosol] | several | - | - | -
t_Cu2+ | Cu2+ [boundary] ⇌ Cu2+ [cytosol] | several | - | - | -
t_Mg | Mg [boundary] ⇌ Mg [cytosol] | several | - | - | -
t_Ca2+ | Ca2+ [boundary] ⇌ Ca2+ [cytosol] | several | - | - | -
t_NH3 | NH3 [boundary] ⇌ NH3 [cytosol] | several | - | - | -
t_H2O | H2O [boundary] ⇌ H2O [cytosol] | several | - | - | -
t_Biomass | Biomass [boundary] ⇌ Biomass [cytosol] | several | - | - | -
t_Butyrate | Butyrate [boundary] ⇌ Butyrate [cytosol] | several | - | - | -
t_D-Lactate | D-Lactate [boundary] ⇌ D-Lactate [cytosol] | several | - | - | -
t_Ethanol | Ethanol [boundary] ⇌ Ethanol [cytosol] | several | - | - | -
t_Formate | Formate [boundary] ⇌ Formate [cytosol] | several | - | - | -
t_H2 | H2 [boundary] ⇌ H2 [cytosol] | several | - | - | -
t_L-Lactate | L-Lactate [boundary] ⇌ L-Lactate [cytosol] | several | - | - | -
t_Nitrite | Nitrite [boundary] ⇌ Nitrite [cytosol] | several | - | - | -
t_Phosphate | Phosphate [boundary] ⇌ Phosphate [cytosol] | several | - | - | -
t_Propionate | Propionate [boundary] ⇌ Propionate [cytosol] | several | - | - | -
t_O2 | O2 [boundary] ⇌ O2 [cytosol] | several | - | - | -
t_D-Glucose | D-Glucose [boundary] ⇌ D-Glucose [cytosol] | several | - | - | -
t_CO2 | CO2 [boundary] ⇌ CO2 [cytosol] | several | - | - | -
t_Acetate | Acetate [boundary] ⇌ Acetate [cytosol] | several | - | - | -
t_Succinate | Succinate [boundary] ⇌ Succinate [cytosol] | several | - | - | -
t_H2S | H2S [boundary] ⇌ H2S [cytosol] | several | - | - | -
t_Fe2 | Fe2+ [boundary] ⇌ Fe2+ [cytosol] | several | - | - | -
t_fe3 | fe3 [boundary] ⇌ fe3 [cytosol] | several | - | - | -
t_Acetaldehyde | Acetaldehyde [boundary] ⇌ Acetaldehyde [cytosol] | several | - | - | -
t_Adenosine | Adenosine [boundary] ⇌ Adenosine [cytosol] | several | - | - | -
t_AMP | AMP [boundary] ⇌ AMP [cytosol] | several | - | - | -
t_Amylotriose | Amylotriose [boundary] ⇌ Amylotriose [cytosol] | several | - | - | -
t_BIOT | BIOT [boundary] ⇌ BIOT [cytosol] | several | - | - | -
t_Choline | Choline [boundary] ⇌ Choline [cytosol] | several | - | - | -
t_Cytidine | Cytidine [boundary] ⇌ Cytidine [cytosol] | several | - | - | -
t_Cytosine | Cytosine [boundary] ⇌ Cytosine [cytosol] | several | - | - | -
t_DAlanine | D-Alanine [boundary] ⇌ D-Alanine [cytosol] | several | - | - | -
t_Deoxyadenosine | Deoxyadenosine [boundary] ⇌ Deoxyadenosine [cytosol] | several | - | - | -
t_Deoxycytidine | Deoxycytidine [boundary] ⇌ Deoxycytidine [cytosol] | several | - | - | -
t_Deoxyguanosine | Deoxyguanosine [boundary] ⇌ Deoxyguanosine [cytosol] | several | - | - | -
t_Deoxyinosine | Deoxyinosine [boundary] ⇌ Deoxyinosine [cytosol] | several | - | - | -
t_Deoxyuridine | Deoxyuridine [boundary] ⇌ Deoxyuridine [cytosol] | several | - | - | -
t_DRibose | D-Ribose [boundary] ⇌ D-Ribose [cytosol] | several | - | - | -
t_DSerine | D-Serine [boundary] ⇌ D-Serine [cytosol] | several | - | - | -
t_Glycerol | Glycerol [boundary] ⇌ Glycerol [cytosol] | several | - | - | -
t_GSH | GSH [boundary] ⇌ GSH [cytosol] | several | - | - | -
t_Guanine | Guanine [boundary] ⇌ Guanine [cytosol] | several | - | - | -
t_H2S2O3 | H2S2O3 [boundary] ⇌ H2S2O3 [cytosol] | several | - | - | -
t_Heme | Heme [boundary] ⇌ Heme [cytosol] | several | - | - | -
t_Homocysteine | Homocysteine [boundary] ⇌ Homocysteine [cytosol] | several | - | - | -
t_HYXN | HYXN [boundary] ⇌ HYXN [cytosol] | several | - | - | -
t_Inosine | Inosine [boundary] ⇌ Inosine [cytosol] | several | - | - | -
t_LACT | LACT [boundary] ⇌ LACT [cytosol] | several | - | - | -
t_LAlanine | L-Alanine [boundary] ⇌ L-Alanine [cytosol] | several | - | - | -
t_LArginine | L-Arginine [boundary] ⇌ L-Arginine [cytosol] | several | - | - | -
t_LAsparagine | L-Asparagine [boundary] ⇌ L-Asparagine [cytosol] | several | - | - | -
t_LAspartate | L-Aspartate [boundary] ⇌ L-Aspartate [cytosol] | several | - | - | -
t_LCysteine | L-Cysteine [boundary] ⇌ L-Cysteine [cytosol] | several | - | - | -
t_LGlutamate | L-Glutamate [boundary] ⇌ L-Glutamate [cytosol] | several | - | - | -
t_LGlutamine | L-Glutamine [boundary] ⇌ L-Glutamine [cytosol] | several | - | - | -
t_LHistidine | L-Histidine [boundary] ⇌ L-Histidine [cytosol] | several | - | - | -
t_LInositol | L-Inositol [boundary] ⇌ L-Inositol [cytosol] | several | - | - | -
t_LIsoleucine | L-Isoleucine [boundary] ⇌ L-Isoleucine [cytosol] | several | - | - | -
t_LLeucine | L-Leucine [boundary] ⇌ L-Leucine [cytosol] | several | - | - | -
t_LLysine | L-Lysine [boundary] ⇌ L-Lysine [cytosol] | several | - | - | -
t_LMethionine | L-Methionine [boundary] ⇌ L-Methionine [cytosol] | several | - | - | -
t_LPhenylalanine | L-Phenylalanine [boundary] ⇌ L-Phenylalanine [cytosol] | several | - | - | -
t_LThreonine | L-Threonine [boundary] ⇌ L-Threonine [cytosol] | several | - | - | -
t_LTryptophan | L-Tryptophan [boundary] ⇌ L-Tryptophan [cytosol] | several | - | - | -
t_LTyrosine | L-Tyrosine [boundary] ⇌ L-Tyrosine [cytosol] | several | - | - | -
t_LValine | L-Valine [boundary] ⇌ L-Valine [cytosol] | several | - | - | -
t_Maltose | Maltose [boundary] ⇌ Maltose [cytosol] | several | - | - | -
t_Niacin | Niacin [boundary] ⇌ Niacin [cytosol] | several | - | - | -
t_Ornithine | Ornithine [boundary] ⇌ Ornithine [cytosol] | several | - | - | -
t_PPi | PPi [boundary] ⇌ PPi [cytosol] | several | - | - | -
t_XAN | XAN [boundary] ⇌ XAN [cytosol] | several | - | - | -
t_1,3Propanediol | 1,3-Propanediol [boundary] ⇌ 1,3-Propanediol [cytosol] | several | - | - | -
t_5Deoxyadenosine | 5'-Deoxyadenosine [boundary] ⇌ 5'-Deoxyadenosine [cytosol] | several | - | - | -
t_Acetoacetate | Acetoacetate [boundary] ⇌ Acetoacetate [cytosol] | several | - | - | -
t_BET | BET [boundary] ⇌ BET [cytosol] | several | - | - | -
t_Calomide | Calomide [boundary] ⇌ Calomide [cytosol] | several | - | - | -
t_Cbl | Cbl [boundary] ⇌ Cbl [cytosol] | several | - | - | -
t_Citrate | Citrate [boundary] ⇌ Citrate [cytosol] | several | - | - | -
t_CysGly | Cys-Gly [boundary] ⇌ Cys-Gly [cytosol] | several | - | - | -
t_Glycine | Glycine [boundary] ⇌ Glycine [cytosol] | several | - | - | -
t_Glycolaldehyde | Glycolaldehyde [boundary] ⇌ Glycolaldehyde [cytosol] | several | - | - | -
t_LProline | L-Proline [boundary] ⇌ L-Proline [cytosol] | several | - | - | -
t_Maltohexaose | Maltohexaose [boundary] ⇌ Maltohexaose [cytosol] | several | - | - | -
t_Methanol | Methanol [boundary] ⇌ Methanol [cytosol] | several | - | - | -
t_NAcetylDglucosamine | N-Acetyl-D-glucosamine [boundary] ⇌ N-Acetyl-D-glucosamine [cytosol] | several | - | - | -
t_Putrescine | Putrescine [boundary] ⇌ Putrescine [cytosol] | several | - | - | -
t_Pyridoxal | Pyridoxal [boundary] ⇌ Pyridoxal [cytosol] | several | - | - | -
t_Riboflavin | Riboflavin [boundary] ⇌ Riboflavin [cytosol] | several | - | - | -
t_Sorbitol | Sorbitol [boundary] ⇌ Sorbitol [cytosol] | several | - | - | -
t_Spermidine | Spermidine [boundary] ⇌ Spermidine [cytosol] | several | - | - | -
t_Sucrose | Sucrose [boundary] ⇌ Sucrose [cytosol] | several | - | - | -
t_Taurine | Taurine [boundary] ⇌ Taurine [cytosol] | several | - | - | -
t_Thiamin | Thiamin [boundary] ⇌ Thiamin [cytosol] | several | - | - | -
t_Thymidine | Thymidine [boundary] ⇌ Thymidine [cytosol] | several | - | - | -
t_Uracil | Uracil [boundary] ⇌ Uracil [cytosol] | several | - | - | -
t_Uridine | Uridine [boundary] ⇌ Uridine [cytosol] | several | - | - | -
t_Mn2+ | Mn2+ [boundary] ⇌ Mn2+ [cytosol] | several | - | - | -
t_Formaldehyde | Formaldehyde [boundary] ⇌ Formaldehyde [cytosol] | several | - | - | -
t_Fumarate | Fumarate [boundary] ⇌ Fumarate [cytosol] | several | - | - | -
t_Oxidized glutathione | Oxidized glutathione [boundary] ⇌ Oxidized glutathione [cytosol] | several | - | - | -
t_Adenine | Adenine [boundary] ⇌ Adenine [cytosol] | several | - | - | -
t_Nicotinamide | Nicotinamide [boundary] ⇌ Nicotinamide [cytosol] | several | - | - | -
t_4-Hydroxybenzoate | 4-Hydroxybenzoate [boundary] ⇌ 4-Hydroxybenzoate [cytosol] | several | - | - | -
t_Co2+ | Co2+ [boundary] ⇌ Co2+ [cytosol] | several | - | - | -
t_D-Glutamate | D-Glutamate [boundary] ⇌ D-Glutamate [cytosol] | several | - | - | -
t_Chorismate | Chorismate [boundary] ⇌ Chorismate [cytosol] | several | - | - | -
t_Folate | Folate [boundary] ⇌ Folate [cytosol] | several | - | - | -
t_N-Acetyl-D-mannosamine | N-Acetyl-D-mannosamine [boundary] ⇌ N-Acetyl-D-mannosamine [cytosol] | several | - | - | -
t_Siroheme | Siroheme [boundary] ⇌ Siroheme [cytosol] | several | - | - | -
t_Selenate | Selenate [boundary] ⇌ Selenate [cytosol] | several | - | - | -
t_Menaquinone 7 | Menaquinone 7 [boundary] ⇌ Menaquinone 7 [cytosol] | several | - | - | -
NADH dehydrogenase (menaquinone-7 & 4 protons) | NADH [cytosol] + 5 H+ [cytosol] + Menaquinone 7 [cytosol] → NAD [cytosol] + mql7 [cytosol] + 4 H+ [extracellularC] | several | 1.6.5.3 | - | -
NADH dehydrogenase (Menaquinone 7 & 2 protons) | NADH [cytosol] + 3 H+ [cytosol] + Menaquinone 7 [cytosol] → NAD [cytosol] + mql7 [cytosol] + 2 H+ [extracellularC] | several | - | - | -
t_2-Demethylmenaquinone 8 | 2-Demethylmenaquinone 8 [boundary] ⇌ 2-Demethylmenaquinone 8 [cytosol] | several | - | - | -
NADH dehydrogenase (demethylmenaquinone-8 & 3 protons) (periplasm) | NADH [cytosol] + 2-Demethylmenaquinone 8 [cytosol] + H+ [extracellularC] → NAD [cytosol] + 2-Demethylmenaquinol 8 [cytosol] | several | 1.6.5.3 | - | -
NADH dehydrogenase (demethylmenaquinone-8 & 2.8 protons) | NADH [cytosol] + 3.8 H+ [cytosol] + 2-Demethylmenaquinone 8 [cytosol] → NAD [cytosol] + 2-Demethylmenaquinol 8 [cytosol] + 2.8 H+ [extracellularC] | several | 1.6.5.3 | - | -
t_Menaquinone 8 | Menaquinone 8 [boundary] ⇌ Menaquinone 8 [cytosol] | several | - | - | -
NADH dehydrogenase (menaquinone-8 & 3 protons) (periplasm) | NADH [cytosol] + 4 H+ [cytosol] + Menaquinone 8 [cytosol] → NAD [cytosol] + Menaquinol 8 [cytosol] + 3 H+ [extracellularC] | several | 1.6.5.3 | - | -
NADH dehydrogenase (menaquinone-8 & 2 protons) | NADH [cytosol] + 3 H+ [cytosol] + Menaquinone 8 [cytosol] → NAD [cytosol] + Menaquinol 8 [cytosol] + 2 H+ [extracellularC] | several | 1.6.5.3 | - | -
t_Ubiquinone-8 | Ubiquinone-8 [boundary] ⇌ Ubiquinone-8 [cytosol] | several | - | - | -
t_2-Oxobutyrate | 2-Oxobutyrate [boundary] ⇌ 2-Oxobutyrate [cytosol] | several | - | - | -
t_3MOP | 3MOP [boundary] ⇌ 3MOP [cytosol] | several | - | - | -
t_ABEE | ABEE [boundary] ⇌ ABEE [cytosol] | several | - | - | -
t_Glycerol-3-phosphate | Glycerol-3-phosphate [boundary] ⇌ Glycerol-3-phosphate [cytosol] | several | - | - | -
t_H+ | H+ [boundary] ⇌ H+ [cytosol] | several | - | - | -
t_indol | indol [boundary] ⇌ indol [cytosol] | several | - | - | -
t_Nicotinamide ribonucleotide | Nicotinamide ribonucleotide [boundary] ⇌ Nicotinamide ribonucleotide [cytosol] | several | - | - | -
t_PAN | PAN [boundary] ⇌ PAN [cytosol] | several | - | - | -
t_Pyridoxal phosphate | Pyridoxal phosphate [boundary] ⇌ Pyridoxal phosphate [cytosol] | several | - | - | -
t_Zn2+ | Zn2+ [boundary] ⇌ Zn2+ [cytosol] | several | - | - | -
t_1,2-Diacyl-sn-glycerol dioctadecanoyl | 1,2-Diacyl-sn-glycerol dioctadecanoyl [boundary] ⇌ 1,2-Diacyl-sn-glycerol dioctadecanoyl [cytosol] | several | - | - | -
t_meso-2,6-Diaminopimelate | meso-2,6-Diaminopimelate [boundary] ⇌ meso-2,6-Diaminopimelate [cytosol] | several | - | - | -
t_L-Serine | L-Serine [boundary] ⇌ L-Serine [cytosol] | several | - | - | -
t_D-Fructose | D-Fructose [boundary] ⇌ D-Fructose [cytosol] | several | - | - | -
t_D-Mannose | D-Mannose [boundary] ⇌ D-Mannose [cytosol] | several | - | - | -
t_beta D-Galactose | beta D-Galactose [boundary] ⇌ beta D-Galactose [cytosol] | several | - | - | -
t_L-Fucose | L-Fucose [boundary] ⇌ L-Fucose [cytosol] | several | - | - | -
t_Starch | Starch [boundary] ⇌ Starch [cytosol] | several | - | - | -
t_octanoate | octanoate [boundary] ⇌ octanoate [cytosol] | several | - | - | -
t_Melibiose | Melibiose [boundary] ⇌ Melibiose [cytosol] | several | - | - | -
t_Amylose | Amylose [boundary] ⇌ Amylose [cytosol] | several | - | - | -
t_Raffinose_Melitose | Melitose [boundary] ⇌ Melitose [cytosol] | several | - | - | -
t_Isovaleric_acid | Isovaleric acid [boundary] ⇌ Isovaleric acid [cytosol] | several | - | - | -
t_H2O2 | H2O2 [boundary] ⇌ H2O2 [cytosol] | several | - | - | -
t_Nitric_oxide | NO [boundary] ⇌ NO [cytosol] | several | - | - | -
NADH dehydrogenase (ubiquinone-8 & 3 protons) (periplasm) | NADH [cytosol] + 4 H+ [cytosol] + Ubiquinone-8 [cytosol] → NAD [cytosol] + Ubiquinol-8 [cytosol] + 3 H+ [extracellularC] | several | 1.6.5.3 | - | -
NADH:ubiquinone oxidoreductase | QH2 [cytosol] → Q [cytosol] + 2 H+ [extracellularC] | several | 1.6.5.3, 1.6.99.3 | - | -
NADH dehydrogenase (ubiquinone-8 & 4 protons) | NADH [cytosol] + 5 H+ [cytosol] + Ubiquinone-8 [cytosol] → NAD [cytosol] + Ubiquinol-8 [cytosol] + 4 H+ [extracellularC] | several | 1.6.5.3 | - | -
NADH dehydrogenase (methylmenaquinone-7 & 4 protons) | NADH [cytosol] + 5 H+ [cytosol] + methylmenaquinone 7 [cytosol] → NAD [cytosol] + methymenaquinol 7 [cytosol] + 4 H+ [extracellularC] | several | 1.6.5.3 | - | -
NADH dehydrogenase (ubiquinone-8 & 3.5 protons) | NADH [cytosol] + 4.5 H+ [cytosol] + Ubiquinone-8 [cytosol] → NAD [cytosol] + Ubiquinol-8 [cytosol] + 3.5 H+ [extracellularC] | several | 1.6.5.3 | - | -
t_Sulfite | Sulfite [boundary] ⇌ Sulfite [cytosol] | several | - | - | -

Subsystem: Transport